MapMan bin: Protein homeostasis > ubiquitin-proteasome system > ubiquitin-fold protein conjugation > Cullin-based ubiquitylation complexes > CUL4-DDB1 E3 ubiquitin ligase complexes > substrate adaptor activities > substrate adaptor (ASG2)
Species: Setaria italica
Database: MapMan bin assignment (PLAZA 5.0)
Identifier: 19.2.2.8.3.4.3
Parent bin: Protein homeostasis > ubiquitin-proteasome system > ubiquitin-fold protein conjugation > Cullin-based ubiquitylation complexes > CUL4-DDB1 E3 ubiquitin ligase complexes > substrate adaptor activities

Genes assigned to this bin (1):
- Seita.9G513200
